Purine nucleoside salvage in Sphaeramia orbicularis

Class: Purine metabolism. Proteins placed by automatic annotation (unreviewed entries).

Member: purine-nucleoside phosphorylase (EC 2.4.2.1). Genes: pnp4a (A0A672YX85), LOC115421683 (A0A672ZVZ2), LOC115436619 (A0A673ACQ6), pnp5a (A0A673BGS7)
  guanosine + phosphate = alpha-D-ribose 1-phosphate + guanine [RHEA:13233]
  inosine + phosphate = alpha-D-ribose 1-phosphate + hypoxanthine [RHEA:27646]
  2'-deoxyguanosine + phosphate = 2-deoxy-alpha-D-ribose 1-phosphate + guanine [RHEA:27738]
  2'-deoxyinosine + phosphate = 2-deoxy-alpha-D-ribose 1-phosphate + hypoxanthine [RHEA:27750]
Member: purine-nucleoside phosphorylase (EC 2.4.2.1). Genes: pnp4b (A0A673CNX1)
  guanosine + phosphate = alpha-D-ribose 1-phosphate + guanine [RHEA:13233]
  inosine + phosphate = alpha-D-ribose 1-phosphate + hypoxanthine [RHEA:27646]
  2'-deoxyinosine + phosphate = 2-deoxy-alpha-D-ribose 1-phosphate + hypoxanthine [RHEA:27750]
  2'-deoxyguanosine + phosphate = 2-deoxy-alpha-D-ribose 1-phosphate + guanine [RHEA:27738]
Member: purine-nucleoside phosphorylase (EC 2.4.2.1). Genes: mtap (A0A673AM72)
  a purine D-ribonucleoside + phosphate = a purine nucleobase + alpha-D-ribose 1-phosphate [RHEA:19805]
Member: purine-nucleoside phosphorylase (EC 2.4.2.1). Genes: LOC115436619 (A0A673AC08), pnp5a (A0A673BI87)
  inosine + phosphate = alpha-D-ribose 1-phosphate + hypoxanthine [RHEA:27646]
  guanosine + phosphate = alpha-D-ribose 1-phosphate + guanine [RHEA:13233]
  2'-deoxyguanosine + phosphate = 2-deoxy-alpha-D-ribose 1-phosphate + guanine [RHEA:27738]
  2'-deoxyinosine + phosphate = 2-deoxy-alpha-D-ribose 1-phosphate + hypoxanthine [RHEA:27750]
Member: purine-nucleoside phosphorylase (EC 2.4.2.1). Genes: pnp5a (A0A673BEL2), pnp4b (A0A673CK57)
  inosine + phosphate = alpha-D-ribose 1-phosphate + hypoxanthine [RHEA:27646]
  guanosine + phosphate = alpha-D-ribose 1-phosphate + guanine [RHEA:13233]
  2'-deoxyinosine + phosphate = 2-deoxy-alpha-D-ribose 1-phosphate + hypoxanthine [RHEA:27750]
  2'-deoxyguanosine + phosphate = 2-deoxy-alpha-D-ribose 1-phosphate + guanine [RHEA:27738]
